Organism: Spiractinospora alimapuensis VN6-2, genome GCF_018437505.1 (Actinomycetota); 10 of 18 orthologous groups of one pathway present.

- Pgi, Glucose-6-phosphate isomerase (COG0166; EC 5.3.1.9): J4H86_RS26260 (WP_236544189.1, 536 aa)
- OxdD, Oxalate decarboxylase/archaeal phosphoglucose isomerase (COG2140; EC 5.3.1.9): J4H86_RS13265 (WP_236543805.1, 143 aa)
- PfkA, 6-phosphofructokinase, ATP- or PPi-dependent (COG0205; EC 2.7.1.11;EC 2.7.1.90): J4H86_RS05460 (WP_236542412.1, 342 aa)
- RbsK, 6-phosphofructokinase, ribokinase family (COG0524; EC 2.7.1.11): J4H86_RS00355 (WP_236541201.1, 313 aa), J4H86_RS05580 (WP_236543919.1, 323 aa), J4H86_RS14125 (WP_269134584.1, 289 aa), J4H86_RS22875 (WP_269134493.1, 305 aa), J4H86_RS23590 (WP_269134497.1, 295 aa), J4H86_RS24025 (WP_236540577.1, 309 aa), J4H86_RS24665 (WP_236540717.1, 341 aa), J4H86_RS24865 (WP_236540750.1, 296 aa), J4H86_RS25405 (WP_236540840.1, 298 aa)
- Fba, Fructose bisphosphate aldolase, class II (COG0191; EC 4.1.2.13): J4H86_RS09120 (WP_236543073.1, 284 aa), J4H86_RS17385 (WP_236538837.1, 340 aa)
- TpiA, Triosephosphate isomerase (COG0149; EC 5.3.1.1): J4H86_RS26175 (WP_236540967.1, 259 aa)
- Pgk, 3-phosphoglycerate kinase (COG0126; EC 2.7.2.3): J4H86_RS26170 (WP_236540966.1, 399 aa)
- GpmA, Phosphoglycerate mutase, BPG-dependent (COG0588; EC 5.4.2.11): J4H86_RS18265 (WP_236539028.1, 247 aa)
- Eno, Enolase (COG0148; EC 4.2.1.11): J4H86_RS21915 (WP_236539908.1, 427 aa)
- PykF, Pyruvate kinase (COG0469; EC 2.7.1.40): J4H86_RS04625 (WP_236542262.1, 476 aa)
Not found in this genome: Glk (COG0837), Hxk (COG5026), Pfk2 (COG4809), Fba1 (COG3588), FbaB (COG1830), GapA (COG0057), GpmI (COG0696), ApgM (COG3635)

Pathway or system: Glycolysis.
